Kitasatospora aureofaciens Tu117

Carbohydrate-active enzymes of this genome, by CAZy family (locus or protein name [GenBank protein]).
Taxonomy ID: 1894
Lineage: cellular organisms; Bacteria; Bacillati; Actinomycetota; Actinomycetes; Kitasatosporales; Streptomycetaceae; Kitasatospora
Glycoside Hydrolases (GH) in 159 proteins; GlycosylTransferases (GT) in 71 proteins; Polysaccharide Lyases (PL) in 7 proteins; Carbohydrate Esterases (CE) in 15 proteins; Auxiliary Activitys (AA) in 7 proteins; Carbohydrate-Binding Modules (CBM) in 71 proteins

GH1
  RGQ21_52180 [BET50236.1]
  RGQ21_68710 [BET51889.1]
  RGQ21_49470 [BET49965.1]
  RGQ21_13100 [BET46328.1]
  RGQ21_75070 [BET52525.1]
GH2
  RGQ21_68680 [BET51886.1]
  RGQ21_09470 [BET45965.1]
  RGQ21_74480 [BET52466.1]
  RGQ21_07590 [BET45777.1]
GH2+CBMnc+GH2
  RGQ21_14650 [BET46483.1]
GH3
  RGQ21_69740 [BET51992.1]
  RGQ21_49880 [BET50006.1]
  RGQ21_19380 [BET46956.1]
  RGQ21_13250 [BET46343.1]
  RGQ21_13180 [BET46336.1]
  RGQ21_16360 [BET46654.1]
  RGQ21_27200 [BET47738.1]
  RGQ21_04460 [BET45464.1]
GH3+CBM6
  RGQ21_23050 [BET47323.1]
GH4
  RGQ21_05310 [BET45549.1]
  RGQ21_12510 [BET46269.1]
  RGQ21_50760 [BET50094.1]
GH5
  RGQ21_04450 [BET45463.1]
  RGQ21_09360 [BET45954.1]
GH5+CBM10
  RGQ21_17230 (fragment) [BET46741.1]
GH5+CBM2
  RGQ21_05440 [BET45562.1]
GH6
  RGQ21_48970 [BET49915.1]
  RGQ21_63180 [BET51336.1]
GH10+CBM13
  RGQ21_20370 [BET47055.1]
GH10+CBM2
  RGQ21_06670 [BET45685.1]
GH11
  RGQ21_77890 [BET52807.1]
GH11+CBM2
  RGQ21_54680 [BET50486.1]
GH12
  RGQ21_22990 [BET47317.1]
GH12+CBM2
  RGQ21_66100 [BET51628.1]
GH13
  RGQ21_66240 [BET51642.1]
  RGQ21_25220 (Tres_1) [BET47540.1]
  RGQ21_58370 [BET50855.1]
  RGQ21_55350 [BET50553.1]
  RGQ21_72730 (Tres_2) [BET52291.1]
  RGQ21_72740 [BET52292.1]
  RGQ21_38270 [BET48845.1]
  RGQ21_18880 (TreY) [BET46906.1]
  RGQ21_76710 [BET52689.1]
  RGQ21_25210 [BET47539.1]
GH13+CBM20
  RGQ21_10470 [BET46065.1]
GH13+CBM41+CBM41+CBM48+GH13
  RGQ21_55370 (PulA) [BET50555.1]
GH15
  RGQ21_66990 [BET51717.1]
  RGQ21_59500 [BET50968.1]
  RGQ21_60040 [BET51022.1]
GH16
  RGQ21_75390 [BET52557.1]
GH16+CBM13
  RGQ21_07840 [BET45802.1]
GH16+CBM6
  RGQ21_12560 [BET46274.1]
GH18
  RGQ21_63400 [BET51358.1]
  RGQ21_76140 (fragment) [BET52632.1]
  RGQ21_33550 [BET48373.1]
  RGQ21_52460 [BET50264.1]
GH18+CBM5
  RGQ21_63250 [BET51343.1]
  RGQ21_19560 [BET46974.1]
GH19
  RGQ21_04650 [BET45483.1]
GH20
  RGQ21_49610 [BET49979.1]
  RGQ21_05240 [BET45542.1]
  RGQ21_30840 [BET48102.1]
  RGQ21_47940 [BET49812.1]
GH23
  RGQ21_41640 (TgdA) [BET49182.1]
GH25
  RGQ21_05760 [BET45594.1]
  RGQ21_24970 [BET47515.1]
  RGQ21_26750 [BET47693.1]
GH31
  RGQ21_68750 (YicI) [BET51893.1]
  RGQ21_63800 [BET51398.1]
GH33
  RGQ21_13630 [BET46381.1]
  RGQ21_69890 [BET52007.1]
GH35
  RGQ21_15360 [BET46554.1]
GH35+CBM67
  RGQ21_53250 [BET50343.1]
GH36
  RGQ21_21360 [BET47154.1]
  RGQ21_76210 [BET52639.1]
GH38
  RGQ21_09350 [BET45953.1]
GH42
  RGQ21_73550 [BET52373.1]
  RGQ21_23010 [BET47319.1]
GH43
  RGQ21_75410 [BET52559.1]
  RGQ21_74430 [BET52461.1]
  RGQ21_53290 [BET50347.1]
  RGQ21_74900 [BET52508.1]
GH43+CBM91
  RGQ21_77880 [BET52806.1]
  RGQ21_58980 [BET50916.1]
GH46
  RGQ21_57490 [BET50767.1]
  RGQ21_06690 (CsnA) [BET45687.1]
GH51
  RGQ21_61950 [BET51213.1]
  RGQ21_53240 [BET50342.1]
GH55
  RGQ21_13210 [BET46339.1]
GH63
  RGQ21_74340 [BET52452.1]
GH64
  RGQ21_75080 [BET52526.1]
  RGQ21_07110 [BET45729.1]
  RGQ21_75400 [BET52558.1]
GH65
  RGQ21_06020 [BET45620.1]
  RGQ21_07160 [BET45734.1]
GH74+CBM2
  RGQ21_13740 [BET46392.1]
GH75
  RGQ21_70240 [BET52042.1]
GH77
  RGQ21_50850 (MalQ) [BET50103.1]
GH78
  RGQ21_03470 [BET45365.1]
GH89
  RGQ21_75350 [BET52553.1]
GH92
  RGQ21_19640 [BET46982.1]
  RGQ21_09460 [BET45964.1]
GH92+CBM6+CBM6+CBM6
  RGQ21_14790 [BET46497.1]
GH93+CBM13
  RGQ21_68690 [BET51887.1]
GH95
  RGQ21_23000 [BET47318.1]
GH101+CBM32
  RGQ21_15350 [BET46553.1]
GH109
  RGQ21_05190 [BET45537.1]
GH114
  RGQ21_55830 [BET50601.1]
  RGQ21_05270 [BET45545.1]
GH130
  RGQ21_76690 [BET52687.1]
GH146
  RGQ21_03490 [BET45367.1]
GH154
  RGQ21_06570 [BET45675.1]
GH158+CBM32
  RGQ21_13190 [BET46337.1]
GH171
  RGQ21_60850 [BET51103.1]
GH172
  RGQ21_08450 [BET45863.1]
GH176
  RGQ21_74350 [BET52453.1]
GH178
  RGQ21_54420 [BET50460.1]
GH183
  RGQ21_18470 [BET46865.1]
GH184
  RGQ21_18430 [BET46861.1]
  RGQ21_28270 [BET47845.1]
GHnc
  RGQ21_03510 [BET45369.1]
  RGQ21_31240 [BET48142.1]
  RGQ21_45560 (RpfB) [BET49574.1]
  RGQ21_53480 [BET50366.1]
  RGQ21_03480 [BET45366.1]
  RGQ21_33210 [BET48339.1]
  RGQ21_19730 [BET46991.1]
  RGQ21_74000 (RpfE) (fragment) [BET52418.1]
  RGQ21_71920 [BET52210.1]
  RGQ21_67450 [BET51763.1]
  RGQ21_27820 [BET47800.1]
  RGQ21_57710 [BET50789.1]
  RGQ21_59750 [BET50993.1]
  RGQ21_50340 [BET50052.1]
GHnc+CBM50
  RGQ21_09520 [BET45970.1]
  RGQ21_46080 (RpfA) [BET49626.1]
GT1
  RGQ21_18790 (MgT) [BET46897.1]
  RGQ21_01010 [BET45119.1]
  RGQ21_16860 [BET46704.1]
  RGQ21_00960 [BET45114.1]
GT2
  RGQ21_32640 [BET48282.1]
  RGQ21_51610 [BET50179.1]
  RGQ21_47560 [BET49774.1]
  RGQ21_03820 [BET45400.1]
  RGQ21_17820 [BET46800.1]
  RGQ21_47760 (fragment) [BET49794.1]
  RGQ21_63460 [BET51364.1]
  RGQ21_47410 [BET49759.1]
  RGQ21_40560 [BET49074.1]
  RGQ21_47550 [BET49773.1]
  RGQ21_30680 [BET48086.1]
  RGQ21_17740 [BET46792.1]
  RGQ21_28890 [BET47907.1]
  RGQ21_19480 [BET46966.1]
  RGQ21_39220 [BET48940.1]
  RGQ21_17730 [BET46791.1]
  RGQ21_51600 [BET50178.1]
  RGQ21_69190 [BET51937.1]
  RGQ21_47570 [BET49775.1]
  RGQ21_30630 [BET48081.1]
  RGQ21_37930 [BET48811.1]
  RGQ21_77670 [BET52785.1]
  RGQ21_46910 [BET49709.1]
  RGQ21_48990 [BET49917.1]
  RGQ21_47400 [BET49758.1]
GT4
  RGQ21_51590 [BET50177.1]
  RGQ21_56300 [BET50648.1]
  RGQ21_17780 [BET46796.1]
  RGQ21_62530 [BET51271.1]
  RGQ21_03750 [BET45393.1]
  RGQ21_42390 (MshA) [BET49257.1]
  RGQ21_50420 [BET50060.1]
  RGQ21_54400 [BET50458.1]
  RGQ21_60010 [BET51019.1]
  RGQ21_09490 (GlgA) [BET45967.1]
  RGQ21_50370 [BET50055.1]
  RGQ21_27850 [BET47803.1]
  RGQ21_63580 [BET51376.1]
  RGQ21_12730 [BET46291.1]
  RGQ21_63570 [BET51375.1]
  RGQ21_03670 [BET45385.1]
  RGQ21_23090 [BET47327.1]
GT9
  RGQ21_17750 [BET46793.1]
  RGQ21_17800 [BET46798.1]
GT20
  RGQ21_43320 [BET49350.1]
GT28
  RGQ21_67030 [BET51721.1]
  RGQ21_56880 (MurG) [BET50706.1]
GT35
  RGQ21_25200 [BET47538.1]
GT39
  RGQ21_45520 [BET49570.1]
GT51
  RGQ21_39670 [BET48985.1]
  RGQ21_36540 [BET48672.1]
  RGQ21_29000 [BET47918.1]
  RGQ21_48400 [BET49858.1]
GT81
  RGQ21_43340 [BET49352.1]
GT87
  RGQ21_54230 [BET50441.1]
GT119
  RGQ21_56870 (FtsW) [BET50705.1]
  RGQ21_26610 [BET47679.1]
  RGQ21_51340 (RodA) [BET50152.1]
  RGQ21_39010 [BET48919.1]
GT121
  RGQ21_50400 [BET50058.1]
GTnc
  RGQ21_11630 [BET46181.1]
  RGQ21_60290 [BET51047.1]
  RGQ21_02960 [BET45314.1]
  RGQ21_17790 [BET46797.1]
  RGQ21_47050 [BET49723.1]
  RGQ21_32650 [BET48283.1]
PL1
  RGQ21_49130 [BET49931.1]
  RGQ21_59010 [BET50919.1]
PL3
  RGQ21_68230 [BET51841.1]
PL8
  RGQ21_24260 [BET47444.1]
PL11
  RGQ21_13770 [BET46395.1]
PL12
  RGQ21_03720 [BET45390.1]
PL26
  RGQ21_62420 [BET51260.1]
CE4
  RGQ21_47750 [BET49793.1]
  RGQ21_17850 [BET46803.1]
  RGQ21_37590 [BET48777.1]
  RGQ21_09220 [BET45940.1]
  RGQ21_67000 [BET51718.1]
CE4+CBM2
  RGQ21_54690 [BET50487.1]
CE4+GT2
  RGQ21_33530 [BET48371.1]
CE7
  RGQ21_70110 [BET52029.1]
  RGQ21_69880 [BET52006.1]
CE8
  RGQ21_59020 [BET50920.1]
CE9
  RGQ21_43260 (NagA) [BET49344.1]
CE12
  RGQ21_59000 [BET50918.1]
CE14
  RGQ21_29750 (McA) [BET47993.1]
  RGQ21_28390 (MshB) [BET47857.1]
  RGQ21_76090 [BET52627.1]
AA10
  RGQ21_49020 [BET49920.1]
  RGQ21_60450 (CbcC) [BET51063.1]
  RGQ21_54320 [BET50450.1]
  RGQ21_04640 [BET45482.1]
AA10+CBM2
  RGQ21_66090 [BET51627.1]
AA10+CBM5
  RGQ21_15480 [BET46566.1]
  RGQ21_71680 [BET52186.1]
CBM2
  RGQ21_22000 [BET47218.1]
CBM2+GH18
  RGQ21_49460 [BET49964.1]
  RGQ21_25830 [BET47601.1]
  RGQ21_20220 [BET47040.1]
CBM2+GH48
  RGQ21_13730 [BET46391.1]
CBM2+GH5
  RGQ21_76160 [BET52634.1]
CBM2+GH6
  RGQ21_13720 [BET46390.1]
CBM3+GHnc
  RGQ21_05250 [BET45543.1]
CBM4+GH9
  RGQ21_07580 [BET45776.1]
CBM6
  RGQ21_71090 [BET52127.1]
  RGQ21_13470 [BET46365.1]
CBM6+CBM6
  RGQ21_15910 [BET46609.1]
CBM6+GH99
  RGQ21_15920 [BET46610.1]
CBM12
  RGQ21_32540 [BET48272.1]
  RGQ21_65700 [BET51588.1]
  RGQ21_38970 [BET48915.1]
  RGQ21_08230 [BET45841.1]
CBM12+GH19
  RGQ21_72050 [BET52223.1]
CBM13+GH62
  RGQ21_20360 [BET47054.1]
CBM16+GH18
  RGQ21_23170 [BET47335.1]
  RGQ21_29370 [BET47955.1]
CBM32+CBM32
  RGQ21_03430 [BET45361.1]
CBM32+CBM32+CBM32+GH87
  RGQ21_10500 [BET46068.1]
CBM32+CBM32+GH55
  RGQ21_05350 [BET45553.1]
CBM32+CBM32+GH87
  RGQ21_69800 [BET51998.1]
CBM35
  RGQ21_04900 [BET45508.1]
  RGQ21_43240 [BET49342.1]
CBM48+GH13
  RGQ21_18910 (TreZ) [BET46909.1]
  RGQ21_72710 (Glgb_2) [BET52289.1]
  RGQ21_25070 (Glgx_2) [BET47525.1]
  RGQ21_18870 (Glgx_1) [BET46905.1]
  RGQ21_72770 (Glgx_3) [BET52295.1]
  RGQ21_25240 (Glgb_1) [BET47542.1]
CBM50
  RGQ21_11460 [BET46164.1]
  RGQ21_46070 (RpfC) [BET49625.1]
  RGQ21_42850 [BET49303.1]
CBM67+GH78
  RGQ21_04720 [BET45490.1]
CBMnc
  RGQ21_08520 [BET45870.1]
  RGQ21_07570 [BET45775.1]
  RGQ21_34310 [BET48449.1]
  RGQ21_43000 [BET49318.1]
  RGQ21_42990 [BET49317.1]